Homologous recombination - Brucella pseudogrignonensis
KEGG pathway ops03440
Organism: Brucella pseudogrignonensis (Prokaryotes > Bacteria > Alphaproteobacteria > Brucella)
The steps and any description are KEGG's general ones. This genome's genes are matched to them by orthology.
Class: Genetic Information Processing > Replication and repair

[Genes]
  A8A54_05945: single-stranded-DNA-specific exonuclease RecJ [K07462; EC 3.1.-.-]
  A8A54_05130: single-stranded DNA-binding protein [K03111]
  A8A54_18205: DNA replication/repair protein RecF [K03629]
  A8A54_02900: DNA repair protein RecO [K03584]
  A8A54_18300: recombination protein RecR [K06187]
  A8A54_05620: recombinase RecA [K03553]
  A8A54_00375: DNA polymerase I [K02335; EC 2.7.7.7]
  A8A54_08700: Holliday junction DNA helicase RuvA [K03550]
  A8A54_08695: Holliday junction DNA helicase RuvB [K03551; EC 5.6.2.4]
  A8A54_08705: crossover junction endodeoxyribonuclease RuvC [K01159; EC 3.1.21.10]
  A8A54_13205: ATP-dependent DNA helicase RecG [K03655; EC 5.6.2.4]
  A8A54_03695: DNA polymerase III subunit alpha [K02337; EC 2.7.7.7]
  A8A54_18200: DNA polymerase III subunit beta [K02338; EC 2.7.7.7]
  A8A54_18290: DNA polymerase III subunit gamma/tau [K02343; EC 2.7.7.7]
  A8A54_17390: DNA polymerase III subunit delta [K02340; EC 2.7.7.7]
  A8A54_04590: DNA polymerase III subunit delta' [K02341; EC 2.7.7.7]
  A8A54_13460: DNA polymerase III subunit epsilon [K02342; EC 2.7.7.7]
  A8A54_14250: DNA polymerase III subunit epsilon [K02342; EC 2.7.7.7]
  A8A54_17470: DNA polymerase III subunit epsilon [K02342; EC 2.7.7.7]
  A8A54_03020: DNA polymerase III subunit chi [K02339; EC 2.7.7.7]
  A8A54_09165: primosomal protein N' [K04066; EC 5.6.2.4]
